MapMan bin: RNA processing > RNA homeostasis > NMD Nonsense-Mediated Decay > effector protein (UPF1)
Species: Chenopodium quinoa
Database: MapMan bin assignment (MapMan store resource 546)
Identifier: 16.4.6.3
Parent bin: RNA processing > RNA homeostasis > NMD Nonsense-Mediated Decay

Genes assigned to this bin (2):
- aur62007211-ra
- aur62018790-ra
